Carbohydrate-active enzymes of one genome, by CAZy family (locus or protein name [GenBank protein]).
Glycoside Hydrolases (GH) in 137 proteins; GlycosylTransferases (GT) in 79 proteins; Polysaccharide Lyases (PL) in 17 proteins; Carbohydrate Esterases (CE) in 17 proteins; Carbohydrate-Binding Modules (CBM) in 88 proteins

GH1
  GA0070618_4226 [SCF22781.1]
  GA0070618_2672 [SCF02316.1]
  GA0070618_3674 [SCF16877.1]
  GA0070618_0303 [SCE70659.1]
GH2
  GA0070618_0635 [SCE75020.1]
GH3
  GA0070618_4454 [SCF24858.1]
  GA0070618_0675 [SCE75576.1]
  GA0070618_3647 [SCF16476.1]
  GA0070618_6529 [SCF41578.1]
  GA0070618_5857 [SCF37040.1]
  GA0070618_5006 [SCF30081.1]
  GA0070618_5946 [SCF37673.1]
GH5+CBM2
  GA0070618_0392 [SCE71858.1]
  GA0070618_0252 [SCE69983.1]
  GA0070618_4986 [SCF29942.1]
GH6
  GA0070618_3122 [SCF08790.1]
GH6+CBM2
  GA0070618_6564 [SCF41762.1]
GH9+CBM3+CBM2
  GA0070618_0295 [SCE70545.1]
GH10+CBM13
  GA0070618_4620 [SCF26470.1]
GH10+CBM2
  GA0070618_5944 [SCF37662.1]
GH11+CBM2
  GA0070618_0706 [SCE76002.1]
GH12+CBM2
  GA0070618_0797 [SCE77089.1]
GH13
  GA0070618_6172 [SCF39341.1]
  GA0070618_0098 [SCE67860.1]
  GA0070618_3295 [SCF11280.1]
  GA0070618_5979 [SCF37941.1]
  GA0070618_3170 [SCF09416.1]
  GA0070618_3616 [SCF16097.1]
  GA0070618_1214 [SCE82736.1]
GH13+CBM20+CBM20+CBM20
  GA0070618_5924 [SCF37526.1]
GH13+CBM41+CBM41+CBM48+GH13
  GA0070618_4122 [SCF21625.1]
GH15
  GA0070618_3362 [SCF12178.1]
  GA0070618_0802 [SCE77134.1]
  GA0070618_6566 [SCF41771.1]
  GA0070618_6290 [SCF40118.1]
GH16
  GA0070618_0878 [SCE78088.1]
GH18+CBM13
  GA0070618_4857 [SCF28836.1]
GH18+CBM5
  GA0070618_4587 [SCF26191.1]
GH20
  GA0070618_3517 [SCF14471.1]
GH26
  GA0070618_1085 [SCE80892.1]
GH27+CBM13
  GA0070618_4619 [SCF26462.1]
GH30+CBM13
  GA0070618_5772 [SCF36396.1]
GH31
  GA0070618_5852 [SCF36999.1]
GH33
  neuraminidase [SCF37143.1]
GH39
  GA0070618_4194 [SCF22387.1]
  GA0070618_5950 [SCF37703.1]
GH42
  GA0070618_4554 [SCF25826.1]
  GA0070618_5851 [SCF36992.1]
GH43
  GA0070618_2245 [SCE96274.1]
  GA0070618_4632 [SCF26571.1]
  GA0070618_5507 [SCF34360.1]
  GA0070618_2724 [SCF03040.1]
  GA0070618_4553 [SCF25815.1]
  GA0070618_1517 [SCE86866.1]
  GA0070618_5964 [SCF37815.1]
GH43+CBM35
  GA0070618_5644 [SCF35445.1]
GH43+CBM42
  α-L-arabinofuranosidase (GA0070618_4635) [SCF26596.1]
  GA0070618_4633 [SCF26579.1]
GH43+CBM6
  GA0070618_4615 [SCF26433.1]
GH43+CBM91
  GA0070618_1379 [SCE84998.1]
GH51
  GA0070618_2728 [SCF03107.1]
GH55
  GA0070618_4717 [SCF27370.1]
  GA0070618_1226 [SCE82897.1]
GH63
  GA0070618_5738 [SCF36150.1]
GH64+CBM13
  GA0070618_5024 [SCF30226.1]
GH65
  GA0070618_1729 [SCE89366.1]
  GA0070618_1471 [SCE86293.1]
GH67
  GA0070618_5952 [SCF37719.1]
GH74+CBM2
  GA0070618_3636 [SCF16354.1]
GH81
  GA0070618_2339 [SCE97509.1]
GH84
  GA0070618_5078 [SCF30737.1]
  GA0070618_6292 [SCF40132.1]
GH87+CBM32+CBM32
  GA0070618_5978 [SCF37934.1]
GH95
  GA0070618_5850 [SCF36984.1]
GH114
  GA0070618_0702 (fragment) [SCE75953.1]
GH121
  GA0070618_5963 [SCF37806.1]
GH127
  GA0070618_5969 [SCF37859.1]
GH133
  GA0070618_4204 [SCF22526.1]
GH146+CBMnc+CBMnc
  GA0070618_4634 [SCF26588.1]
GH171
  GA0070618_4456 [SCF24873.1]
GH172
  GA0070618_4232 [SCF22845.1]
GH176
  GA0070618_5259 [SCF32451.1]
  GA0070618_2650 [SCF01922.1]
  GA0070618_5689 [SCF35755.1]
  GA0070618_4841 [SCF28665.1]
  GA0070618_5737 [SCF36145.1]
  GA0070618_5262 [SCF32472.1]
  GA0070618_0151 [SCE68588.1]
  GA0070618_0454 [SCE72584.1]
  GA0070618_3328 [SCF11755.1]
GH183
  GA0070618_2282 [SCE96757.1]
GH184
  GA0070618_6196 [SCF39507.1]
  GA0070618_0036 [SCE67000.1]
  GA0070618_2455 [SCE99066.1]
  GA0070618_1443 [SCE85925.1]
  GA0070618_4749 [SCF27699.1]
  GA0070618_6120 [SCF38988.1]
  GA0070618_3248 [SCF10538.1]
  GA0070618_5143 [SCF31375.1]
  GA0070618_3470 [SCF13768.1]
  GA0070618_5141 [SCF31358.1]
GH193
  GA0070618_4193 [SCF22374.1]
GH195+CBM32+CBM32
  GA0070618_5985 [SCF37987.1]
GHnc
  GA0070618_4670 [SCF26935.1]
  GA0070618_4205 [SCF22547.1]
  GA0070618_4028 [SCF20587.1]
  GA0070618_0866 [SCE77926.1]
  GA0070618_2718 [SCF02947.1]
  GA0070618_1084 [SCE80873.1]
  GA0070618_4231 [SCF22836.1]
GHnc+CBM5
  GA0070618_5471 [SCF34045.1]
GT1
  GA0070618_6266 [SCF39958.1]
  GA0070618_4931 [SCF29420.1]
  GA0070618_4757 [SCF27791.1]
  GA0070618_5233 [SCF32203.1]
GT2
  GA0070618_5650 [SCF35477.1]
  GA0070618_4535 [SCF25633.1]
  GA0070618_4837 [SCF28616.1]
  GA0070618_2114 [SCE94598.1]
  GA0070618_6208 [SCF39583.1]
  GA0070618_5653 [SCF35488.1]
  GA0070618_1475 [SCE86339.1]
  GA0070618_5700 [SCF35839.1]
  GA0070618_5242 [SCF32303.1]
  GA0070618_0873 [SCE78024.1]
  GA0070618_3858 [SCF18724.1]
  GA0070618_0869 [SCE77970.1]
  GA0070618_0114 [SCE68076.1]
  GA0070618_6545 [SCF41672.1]
  GA0070618_3648 [SCF16486.1]
  GA0070618_1086 [SCE80911.1]
GT4
  GA0070618_0122 [SCE68191.1]
  GA0070618_6217 [SCF39645.1]
  GA0070618_0081 [SCE67623.1]
  GA0070618_4203 [SCF22510.1]
  GA0070618_2315 [SCE97204.1]
  GA0070618_6505 [SCF41414.1]
  GA0070618_6174 [SCF39355.1]
  GA0070618_5817 [SCF36746.1]
  GA0070618_5453 [SCF33874.1]
  GA0070618_5814 [SCF36717.1]
  GA0070618_3814 [SCF18284.1]
  GA0070618_0088 [SCE67737.1]
  GA0070618_0115 [SCE68088.1]
  GA0070618_4943 [SCF29539.1]
  GA0070618_3084 [SCF08233.1]
  GA0070618_5816 [SCF36738.1]
  GA0070618_3152 (fragment) [SCF09154.1]
  GA0070618_1002 [SCE79691.1]
  GA0070618_2086 [SCE94239.1]
  GA0070618_5815 [SCF36725.1]
  GA0070618_0121 [SCE68175.1]
  GA0070618_2680 [SCF02430.1]
  GA0070618_6159 [SCF39246.1]
  GA0070618_0075 [SCE67531.1]
  GA0070618_6350 [SCF40457.1]
  GA0070618_5659 [SCF35518.1]
  GA0070618_0142 [SCE68465.1]
  GA0070618_2320 [SCE97275.1]
  GA0070618_3134 [SCF08933.1]
  GA0070618_6540 [SCF41645.1]
GT8
  GA0070618_4941 [SCF29519.1]
GT9
  GA0070618_6542 (fragment) [SCF41656.1]
  GA0070618_6536 [SCF41621.1]
GT20
  GA0070618_3363 [SCF12196.1]
  GA0070618_3826 [SCF18401.1]
GT26
  GA0070618_1921 [SCE92083.1]
GT28
  GA0070618_3902 [SCF19121.1]
GT39
  GA0070618_1253 [SCE83251.1]
GT51
  GA0070618_2001 [SCE93077.1]
  GA0070618_4146 [SCF21864.1]
  GA0070618_2409 [SCE98416.1]
  GA0070618_3225 [SCF10211.1]
  GA0070618_3358 [SCF12124.1]
GT81
  GA0070618_6158 [SCF39238.1]
GT87
  GA0070618_0447 [SCE72502.1]
  GA0070618_0753 [SCE76558.1]
  GA0070618_2023 [SCE93367.1]
  GA0070618_5651 [SCF35482.1]
GT119
  GA0070618_3901 [SCF19111.1]
  GA0070618_1915 [SCE92011.1]
GT121
  GA0070618_0082 [SCE67638.1]
GT133
  GA0070618_0083 [SCE67653.1]
GTnc
  GA0070618_6541 [SCF41650.1]
  GA0070618_0876 [SCE78059.1]
  GA0070618_4484 [SCF25112.1]
  GA0070618_1531 [SCE87046.1]
  GA0070618_3186 [SCF09651.1]
  GA0070618_0119 [SCE68147.1]
PL1
  GA0070618_5263 [SCF32481.1]
  GA0070618_0393 [SCE71869.1]
  GA0070618_6015 [SCF38231.1]
  GA0070618_2232 [SCE96128.1]
  GA0070618_6248 [SCF39848.1]
  GA0070618_4788 [SCF28132.1]
PL1+PL1
  GA0070618_4112 [SCF21518.1]
PL9
  GA0070618_5311 [SCF32826.1]
  GA0070618_0912 [SCE78523.1]
CE1
  GA0070618_3766 [SCF17849.1]
CE1+CBM2
  GA0070618_5943 [SCF37656.1]
  GA0070618_5015 [SCF30160.1]
CE3+CBM2
  GA0070618_0597 [SCE74500.1]
CE4
  GA0070618_5638 [SCF35406.1]
  GA0070618_2637 [SCF01674.1]
  GA0070618_1763 [SCE89877.1]
CE4+GT2
  GA0070618_3121 [SCF08776.1]
CE7
  GA0070618_5945 [SCF37667.1]
  GA0070618_6253 [SCF39875.1]
CE9
  GA0070618_2568 [SCF00444.1]
CE14
  GA0070618_3025 [SCF07439.1]
  GA0070618_1031 [SCE80089.1]
  GA0070618_6295 [SCF40152.1]
CEnc
  GA0070618_3180 [SCF09554.1]
CBM2
  GA0070618_5322 [SCF32885.1]
  GA0070618_4121 [SCF21615.1]
  GA0070618_2748 [SCF03394.1]
  GA0070618_4208 [SCF22584.1]
CBM2+GH18
  GA0070618_2931 [SCF06021.1]
  GA0070618_3167 [SCF09377.1]
  GA0070618_3844 [SCF18583.1]
CBM2+GH48
  GA0070618_4227 [SCF22793.1]
CBM2+GH5
  GA0070618_5067 [SCF30627.1]
  GA0070618_5384 [SCF33320.1]
  GA0070618_5917 [SCF37480.1]
CBM2+GH5+CBM46
  GA0070618_5666 [SCF35569.1]
CBM2+GH6
  GA0070618_3270 [SCF10885.1]
CBM2+PL11
  GA0070618_3990 [SCF20134.1]
CBM4+GH9+CBM2
  GA0070618_0026 [SCE66845.1]
CBM5+CBM12+GH19
  GA0070618_4545 [SCF25734.1]
CBM6+CBM13
  GA0070618_3538 [SCF14854.1]
  GA0070618_3537 [SCF14843.1]
CBM13
  GA0070618_5665 [SCF35562.1]
  GA0070618_5025 [SCF30233.1]
  GA0070618_1873 [SCE91401.1]
  GA0070618_1128 [SCE81493.1]
CBM13+CE8
  GA0070618_1879 [SCE91498.1]
CBM13+CEnc
  GA0070618_5016 [SCF30166.1]
CBM13+GH16
  GA0070618_5921 [SCF37505.1]
CBM13+GH43
  GA0070618_4631 [SCF26563.1]
CBM13+GH43+CBM91
  GA0070618_4621 [SCF26478.1]
CBM13+GH62
  GA0070618_4622 [SCF26487.1]
CBM13+PL1
  GA0070618_1878 [SCE91482.1]
CBM22+GH10+CBM2
  GA0070618_0266 [SCE70183.1]
CBM25+CBM25+GH13
  GA0070618_5505 [SCF34340.1]
CBM32
  GA0070618_4042 [SCF20786.1]
CBM32+CBM32
  GA0070618_2231 [SCE96114.1]
CBM32+CBM32+CBM32+GH87
  GA0070618_5977 [SCF37927.1]
CBM32+CBM32+GH55
  GA0070618_4827 [SCF28503.1]
CBM32+CBM32+GH87
  GA0070618_5984 [SCF37979.1]
CBM32+GH53
  GA0070618_0713 [SCE76088.1]
CBM32+PL7
  GA0070618_1442 [SCE85913.1]
CBM48+GH13
  GA0070618_0099 [SCE67874.1]
  GA0070618_6171 [SCF39335.1]
  GA0070618_0830 [SCE77456.1]
  GA0070618_6173 [SCF39348.1]
CBM57
  GA0070618_0535 [SCE73660.1]
CBM66+PL1
  GA0070618_6016 [SCF38239.1]
CBM66+PL1+PL1
  GA0070618_6017 [SCF38246.1]
CBM66+PL3
  GA0070618_0801 [SCE77123.1]
CBM66+PL9
  GA0070618_5264 [SCF32488.1]
  GA0070618_5923 [SCF37519.1]
CBMnc
  GA0070618_2593 [SCF00876.1]
CBMnc+GH13
  GA0070618_1209 [SCE82662.1]

The entry described above is Micromonospora echinospora DSM 43816.